Inositol phosphate metabolism - Comamonas kerstersii
KEGG pathway cke00562
Organism: Comamonas kerstersii (Prokaryotes > Bacteria > Betaproteobacteria > Comamonas)
Genes are placed on KEGG's reference pathway by orthology. The organism may not use every step.
Class: Metabolism > Carbohydrate metabolism

[Reactions]
* 1D-myo-Inositol 3-phosphate => myo-Inositol. 1D-myo-Inositol 3-phosphate + H2O <=> myo-Inositol + Orthophosphate (R01187, EC 3.1.3.25). Catalysed by myo-inositol-1(or 4)-monophosphatase: B5M06_10855.
* Inositol 1-phosphate => myo-Inositol. Inositol 1-phosphate + H2O <=> myo-Inositol + Orthophosphate (R01185, EC 3.1.3.25). Catalysed by myo-inositol-1(or 4)-monophosphatase: B5M06_10855.
* 3-Oxopropanoate => Acetyl-CoA. 3-Oxopropanoate + CoA + NAD+ <=> Acetyl-CoA + CO2 + NADH + H+ (R00705, EC 1.2.1.18, 1.2.1.27). Catalysed by malonate-semialdehyde dehydrogenase (acetylating) / methylmalonate-semialdehyde dehydrogenase: B5M06_09520, B5M06_14160.
* 3-Oxopropanoate => Acetyl-CoA. 3-Oxopropanoate + CoA + NADP+ <=> Acetyl-CoA + CO2 + NADPH + H+ (R00706, EC 1.2.1.18). Catalysed by malonate-semialdehyde dehydrogenase (acetylating) / methylmalonate-semialdehyde dehydrogenase: B5M06_09520, B5M06_14160.
* Glycerone phosphate => D-Glyceraldehyde 3-phosphate. D-Glyceraldehyde 3-phosphate <=> Glycerone phosphate (R01015, EC 5.3.1.1). Catalysed by triosephosphate isomerase (TIM): B5M06_01740.
* myo-Inositol 4-phosphate => myo-Inositol. myo-Inositol 4-phosphate + H2O <=> myo-Inositol + Orthophosphate (R01186, EC 3.1.3.25). Catalysed by myo-inositol-1(or 4)-monophosphatase: B5M06_10855.
